AMP biosynthesis via de novo pathway in Pelagibacterium luteolum

Class: Purine metabolism. Proteins placed by automatic annotation (unreviewed entries).

Sub-pathway: AMP from IMP
Step 1 of 2: adenylosuccinate synthase (EC 6.3.4.4). Genes: purA (SAMN04487974_11951, A0A1G7ZE34)
  IMP + L-aspartate + GTP = N(6)-(1,2-dicarboxyethyl)-AMP + GDP + phosphate + 2 H(+) [RHEA:15753]
Step 2 of 2: adenylosuccinate lyase (EC 4.3.2.2). Genes: SAMN04487974_11362 (A0A1G7YCS6)
  (2S)-2-[5-amino-1-(5-phospho-beta-D-ribosyl)imidazole-4-carboxamido]succinate = 5-amino-1-(5-phospho-beta-D-ribosyl)imidazole-4-carboxamide + fumarate [RHEA:23920]
  N(6)-(1,2-dicarboxyethyl)-AMP = fumarate + AMP [RHEA:16853]
